Organism: Chenopodium quinoa
Source: MapMan bin assignment (PLAZA 5.0)

Genes assigned to this bin (2):
- LOC110733076 (vacuolar protein sorting-associated protein 52 A-like)
- LOC110734327 (vacuolar protein sorting-associated protein 52 A-like)

MapMan bin: Vesicle trafficking > post-Golgi trafficking > vesicle tethering > GARP/EARP complexes > component VPS52/POK
Identifier: 22.3.4.8.2
Parent bin: Vesicle trafficking > post-Golgi trafficking > vesicle tethering > GARP/EARP complexes
